Dimethylallyl diphosphate biosynthesis in Chloracidobacterium thermophilum B

Class: Isoprenoid biosynthesis. Proteins placed by automatic annotation (unreviewed entries).

Sub-pathway: dimethylallyl diphosphate from (2E)-4-hydroxy-3-methylbutenyl diphosphate
Step 1 of 1: 4-hydroxy-3-methylbut-2-enyl diphosphate reductase (EC 1.17.7.4). Genes: ispH (Cabther_B0034, G2LJM5)
  isopentenyl diphosphate + 2 oxidized [2Fe-2S]-[ferredoxin] + H2O = (2E)-4-hydroxy-3-methylbut-2-enyl diphosphate + 2 reduced [2Fe-2S]-[ferredoxin] + 2 H(+) [RHEA:24488]
  dimethylallyl diphosphate + 2 oxidized [2Fe-2S]-[ferredoxin] + H2O = (2E)-4-hydroxy-3-methylbut-2-enyl diphosphate + 2 reduced [2Fe-2S]-[ferredoxin] + 2 H(+) [RHEA:24825]
